Organism: Enterococcus termitis. Proteins placed by automatic annotation (unreviewed entries).

Member: tRNA uracil 4-sulfurtransferase (EC 2.8.1.4). Genes: thiI (BCR25_11505, A0A1E5G933)
  [ThiI sulfur-carrier protein]-S-sulfanyl-L-cysteine + a uridine in tRNA + 2 reduced [2Fe-2S]-[ferredoxin] + ATP + H(+) = [ThiI sulfur-carrier protein]-L-cysteine + a 4-thiouridine in tRNA + 2 oxidized [2Fe-2S]-[ferredoxin] + AMP + diphosphate [RHEA:24176]
  [ThiS sulfur-carrier protein]-C-terminal Gly-Gly-AMP + S-sulfanyl-L-cysteinyl-[cysteine desulfurase] + AH2 = [ThiS sulfur-carrier protein]-C-terminal-Gly-aminoethanethioate + L-cysteinyl-[cysteine desulfurase] + A + AMP + 2 H(+) [RHEA:43340]

Pathway: thiamine diphosphate biosynthesis (cofactor biosynthesis) in Enterococcus termitis.
